S-adenosyl-L-methionine biosynthesis in Gelidibacter maritimus

Class: Amino-acid biosynthesis. Proteins placed by automatic annotation (unreviewed entries).

Sub-pathway: S-adenosyl-L-methionine from L-methionine
Step 1 of 1: methionine adenosyltransferase (EC 2.5.1.6). Genes: metK (H3Z82_15535, A0A7W2R4R4)
  L-methionine + ATP + H2O = S-adenosyl-L-methionine + phosphate + diphosphate [RHEA:21080]
